Protein biosynthesis > aminoacyl-tRNA synthetase activities > lysine-tRNA ligase
Lolium perenne, MapMan bin assignment (PLAZA 5.0)

Identifier: 17.2.13
Parent bin: Protein biosynthesis > aminoacyl-tRNA synthetase activities

Genes assigned to this bin (3):
- V3.Lp_chr4_0G16732
- V3.Lp_chr4_0G7636
- V3.Lp_chr6_0G10322
